Myo-inositol biosynthesis in Rhizoctonia solani

Class: Polyol metabolism. Proteins placed by automatic annotation (unreviewed entries).

Sub-pathway: myo-inositol from D-glucose 6-phosphate
Step 1 of 2: inositol-3-phosphate synthase (EC 5.5.1.4). Genes: RSOLAG22IIIB_08707 (A0A0K6FUD7)
  D-glucose 6-phosphate = 1D-myo-inositol 3-phosphate [RHEA:10716]
Step 2 of 2: inositol-phosphate phosphatase (EC 3.1.3.25). Genes: RSOLAG22IIIB_03097 (A0A0K6FN98)
  a myo-inositol phosphate + H2O = myo-inositol + phosphate [RHEA:24056]
